UDP-N-acetyl-alpha-D-glucosamine biosynthesis in Xaviernesmea oryzae

Class: Nucleotide-sugar biosynthesis. Proteins placed by automatic annotation (unreviewed entries).

Sub-pathway: UDP-N-acetyl-alpha-D-glucosamine from N-acetyl-alpha-D-glucosamine 1-phosphate
Step 1 of 1: UDP-N-acetylglucosamine diphosphorylase (EC 2.7.7.23); glucosamine-1-phosphate N-acetyltransferase (EC 2.3.1.157). Genes: glmU (BJF93_09430, A0A1Q9AWM9)
  N-acetyl-alpha-D-glucosamine 1-phosphate + UTP + H(+) = UDP-N-acetyl-alpha-D-glucosamine + diphosphate [RHEA:13509]
  alpha-D-glucosamine 1-phosphate + acetyl-CoA = N-acetyl-alpha-D-glucosamine 1-phosphate + CoA + H(+) [RHEA:13725]
